Organism: Candidatus Desulforudis audaxviator MP104C. Proteins placed by automatic annotation (unreviewed entries).

Sub-pathway: (S)-lactate from pyruvate
Step 1 of 1: L-lactate dehydrogenase (EC 1.1.1.27). Genes: ldh (Daud_1522, B1I4V7)
  (S)-lactate + NAD(+) = pyruvate + NADH + H(+) [RHEA:23444]

Pathway: pyruvate fermentation to lactate (fermentation) in Candidatus Desulforudis audaxviator MP104C.
